# Flagellar assembly - Paracidovorax avenae
KEGG pathway aaa02040
Organism: Paracidovorax avenae (Prokaryotes > Bacteria > Betaproteobacteria > Paracidovorax)
Derived from the reference map by orthology, which does not show that the pathway is active here.
Class: Cellular Processes > Cell motility

Genes:
- Acav_4293: flagellar hook-basal body complex subunit FliE [K02408]
- Acav_4292: flagellar M-ring protein FliF [K02409]
- Acav_4291: flagellar motor switch protein FliG [K02410]
- Acav_4290: Flagellar assembly protein FliH/Type III secretion system HrpE [K02411]
- Acav_4289: flagellar protein export ATPase FliI [K02412; EC 7.4.2.8]
- Acav_4288: flagellar export FliJ family protein [K02413]
- Acav_4287: Flagellar hook-length control protein-like protein [K02414]
- Acav_4286: flagellar basal body-associated protein FliL [K02415]
- Acav_4285: flagellar motor switch protein FliM [K02416]
- Acav_4284: flagellar motor switch protein FliN [K02417]
- Acav_4283: Flagellar biosynthesis protein, FliO [K02418]
- Acav_4282: flagellar biosynthetic protein FliP [K02419]
- Acav_4281: flagellar biosynthetic protein FliQ [K02420]
- Acav_4280: flagellar biosynthetic protein FliR [K02421]
- Acav_4308: flagellar biosynthesis protein FlhA [K02400]
- Acav_4307: type III secretion exporter [K02401]
- Acav_4314: flagella basal body P-ring formation protein FlgA [K02386]
- Acav_4315: flagellar basal-body rod protein FlgB [K02387]
- Acav_4316: flagellar basal-body rod protein FlgC [K02388]
- Acav_4317: flagellar hook capping protein [K02389]
- Acav_4318: fagellar hook-basal body protein [K02390]
- Acav_4319: flagellar basal-body rod protein FlgF [K02391]
- Acav_4320: flagellar basal-body rod protein FlgG [K02392]
- Acav_4321: flagellar L-ring protein [K02393]
- Acav_4322: flagellar P-ring protein [K02394]
- Acav_4323: flagellar rod assembly protein/muramidase FlgJ [K02395]
- Acav_4324: flagellar hook-associated protein FlgK [K02396]
- Acav_4325: flagellar hook-associated protein 3 [K02397]
- Acav_4297: flagellin domain protein [K02406]
- Acav_4298: flagellin domain protein [K02406]
- Acav_4296: flagellar hook-associated 2 domain-containing protein [K02407]
- Acav_4295: flagellar protein FliS [K02422]
- Acav_4294: flagellar export chaperone [K02423]
- Acav_4303: flagellar motor stator protein MotA [K02556]
- Acav_4304: OmpA/MotB domain protein [K02557]
- Acav_4313: flagellar biosynthesis anti-sigma factor protein FlgM [K02398]
- Acav_1445: RNA polymerase, sigma 70 subunit, RpoD [K03086]
- Acav_4425: RNA polymerase, sigma 70 subunit, RpoD subfamily [K03086]
- Acav_3156: flagellar transcriptional activator [K02403]
- Acav_3157: flagellar transcriptional activator FlhC [K02402]
- Acav_0480: RNA polymerase, sigma 54 subunit, RpoN [K03092]
- Acav_3261: RNA polymerase, sigma 54 subunit, RpoN [K03092]
- Acav_4311: RNA polymerase, sigma 28 subunit, FliA/WhiG [K02405]
